# Amino acid metabolism > biosynthesis > glutamate family > glutamate-derived amino acids > proline > main pathway > pyrroline-5-carboxylate synthetase

Organism: Dioscorea dumetorum
Source: MapMan bin assignment (PLAZA 5.0)

Genes assigned to this bin (1):
- DDU256G0719

Identifier: 4.1.1.1.4.1.1
Parent bin: Amino acid metabolism > biosynthesis > glutamate family > glutamate-derived amino acids > proline > main pathway
